Organism: Trifolium pratense
Source: PlantRegMap (part 2 of 2)
Method: promoter scan with the factor's binding motif, no further support

Genes with the motif in their promoter, continued:
Tp57577_TGAC_v2_gene30963, Tp57577_TGAC_v2_gene35113, Tp57577_TGAC_v2_gene28449, Tp57577_TGAC_v2_gene19532, Tp57577_TGAC_v2_gene21348, Tp57577_TGAC_v2_gene941, Tp57577_TGAC_v2_gene34770, Tp57577_TGAC_v2_gene32611, Tp57577_TGAC_v2_gene36983, Tp57577_TGAC_v2_gene37090, Tp57577_TGAC_v2_gene25653, Tp57577_TGAC_v2_gene37579, Tp57577_TGAC_v2_gene36929, Tp57577_TGAC_v2_gene28869, Tp57577_TGAC_v2_gene679, Tp57577_TGAC_v2_gene11740, Tp57577_TGAC_v2_gene4046, Tp57577_TGAC_v2_gene35496, Tp57577_TGAC_v2_gene9531, Tp57577_TGAC_v2_gene38551, Tp57577_TGAC_v2_gene38687, Tp57577_TGAC_v2_gene21851, Tp57577_TGAC_v2_gene1185, Tp57577_TGAC_v2_gene15230, Tp57577_TGAC_v2_gene6732,
Tp57577_TGAC_v2_gene9253, Tp57577_TGAC_v2_gene34183, Tp57577_TGAC_v2_gene5407, Tp57577_TGAC_v2_gene19129, Tp57577_TGAC_v2_gene31373, Tp57577_TGAC_v2_gene22845, Tp57577_TGAC_v2_gene3591, Tp57577_TGAC_v2_gene21479, Tp57577_TGAC_v2_gene19731, Tp57577_TGAC_v2_gene9182, Tp57577_TGAC_v2_gene18376, Tp57577_TGAC_v2_gene4149, Tp57577_TGAC_v2_gene1089, Tp57577_TGAC_v2_gene40186, Tp57577_TGAC_v2_gene21121, Tp57577_TGAC_v2_gene38044, Tp57577_TGAC_v2_gene1804, Tp57577_TGAC_v2_gene34781, Tp57577_TGAC_v2_gene10509, Tp57577_TGAC_v2_gene33964, Tp57577_TGAC_v2_gene34894, Tp57577_TGAC_v2_gene11000, Tp57577_TGAC_v2_gene2403, Tp57577_TGAC_v2_gene20017, Tp57577_TGAC_v2_gene15552,
Tp57577_TGAC_v2_gene16303, Tp57577_TGAC_v2_gene23918, Tp57577_TGAC_v2_gene3821, Tp57577_TGAC_v2_gene36592, Tp57577_TGAC_v2_gene14789, Tp57577_TGAC_v2_gene27392, Tp57577_TGAC_v2_gene33846, Tp57577_TGAC_v2_gene31769, Tp57577_TGAC_v2_gene9691, Tp57577_TGAC_v2_gene11790, Tp57577_TGAC_v2_gene690, Tp57577_TGAC_v2_gene14548, Tp57577_TGAC_v2_gene37408, Tp57577_TGAC_v2_gene27773, Tp57577_TGAC_v2_gene28644, Tp57577_TGAC_v2_gene16101, Tp57577_TGAC_v2_gene12609, Tp57577_TGAC_v2_gene34779, Tp57577_TGAC_v2_gene9359, Tp57577_TGAC_v2_gene18388, Tp57577_TGAC_v2_gene27369, Tp57577_TGAC_v2_gene22483, Tp57577_TGAC_v2_gene7252, Tp57577_TGAC_v2_gene9998, Tp57577_TGAC_v2_gene18507,
Tp57577_TGAC_v2_gene17791, Tp57577_TGAC_v2_gene6987, Tp57577_TGAC_v2_gene36475, Tp57577_TGAC_v2_gene22258, Tp57577_TGAC_v2_gene20165, Tp57577_TGAC_v2_gene6364, Tp57577_TGAC_v2_gene28453, Tp57577_TGAC_v2_gene17555, Tp57577_TGAC_v2_gene5084, Tp57577_TGAC_v2_gene40381, Tp57577_TGAC_v2_gene11959, Tp57577_TGAC_v2_gene26679, Tp57577_TGAC_v2_gene2304, Tp57577_TGAC_v2_gene27512, Tp57577_TGAC_v2_gene3432, Tp57577_TGAC_v2_gene16118, Tp57577_TGAC_v2_gene29461, Tp57577_TGAC_v2_gene20566, Tp57577_TGAC_v2_gene26625, Tp57577_TGAC_v2_gene15057, Tp57577_TGAC_v2_gene37238, Tp57577_TGAC_v2_gene39220, Tp57577_TGAC_v2_gene14209, Tp57577_TGAC_v2_gene36127, Tp57577_TGAC_v2_gene7677,
Tp57577_TGAC_v2_gene9426, Tp57577_TGAC_v2_gene38957, Tp57577_TGAC_v2_gene26074, Tp57577_TGAC_v2_gene19602, Tp57577_TGAC_v2_gene40838, Tp57577_TGAC_v2_gene39327, Tp57577_TGAC_v2_gene21243, Tp57577_TGAC_v2_gene6095, Tp57577_TGAC_v2_gene29044, Tp57577_TGAC_v2_gene5221, Tp57577_TGAC_v2_gene40427, Tp57577_TGAC_v2_gene28962, Tp57577_TGAC_v2_gene40648, Tp57577_TGAC_v2_gene7277, Tp57577_TGAC_v2_gene29449, Tp57577_TGAC_v2_gene32914, Tp57577_TGAC_v2_gene32931, Tp57577_TGAC_v2_gene19095, Tp57577_TGAC_v2_gene18472, Tp57577_TGAC_v2_gene38130, Tp57577_TGAC_v2_gene18893, Tp57577_TGAC_v2_gene26438, Tp57577_TGAC_v2_gene10821, Tp57577_TGAC_v2_gene32912, Tp57577_TGAC_v2_gene4448,
Tp57577_TGAC_v2_gene20472, Tp57577_TGAC_v2_gene10792, Tp57577_TGAC_v2_gene1463, Tp57577_TGAC_v2_gene36256, Tp57577_TGAC_v2_gene2661, Tp57577_TGAC_v2_gene35012, Tp57577_TGAC_v2_gene2903, Tp57577_TGAC_v2_gene2677, Tp57577_TGAC_v2_gene39716, Tp57577_TGAC_v2_gene6370, Tp57577_TGAC_v2_gene8524, Tp57577_TGAC_v2_gene26275, Tp57577_TGAC_v2_gene30749, Tp57577_TGAC_v2_gene34838, Tp57577_TGAC_v2_gene28334, Tp57577_TGAC_v2_gene40257, Tp57577_TGAC_v2_gene326, Tp57577_TGAC_v2_gene8081, Tp57577_TGAC_v2_gene11866, Tp57577_TGAC_v2_gene9588, Tp57577_TGAC_v2_gene14036, Tp57577_TGAC_v2_gene21386, Tp57577_TGAC_v2_gene10038, Tp57577_TGAC_v2_gene31209, Tp57577_TGAC_v2_gene996,
Tp57577_TGAC_v2_gene14488, Tp57577_TGAC_v2_gene39518, Tp57577_TGAC_v2_gene28243, Tp57577_TGAC_v2_gene25693, Tp57577_TGAC_v2_gene9069, Tp57577_TGAC_v2_gene3357, Tp57577_TGAC_v2_gene15683, Tp57577_TGAC_v2_gene12211, Tp57577_TGAC_v2_gene33106, Tp57577_TGAC_v2_gene7123, Tp57577_TGAC_v2_gene2973, Tp57577_TGAC_v2_gene10362, Tp57577_TGAC_v2_gene2460, Tp57577_TGAC_v2_gene5530, Tp57577_TGAC_v2_gene7167, Tp57577_TGAC_v2_gene18320, Tp57577_TGAC_v2_gene5038, Tp57577_TGAC_v2_gene30226, Tp57577_TGAC_v2_gene318, Tp57577_TGAC_v2_gene27322, Tp57577_TGAC_v2_gene1637, Tp57577_TGAC_v2_gene12549, Tp57577_TGAC_v2_gene2651, Tp57577_TGAC_v2_gene12273, Tp57577_TGAC_v2_gene27829,
Tp57577_TGAC_v2_gene26600, Tp57577_TGAC_v2_gene14225, Tp57577_TGAC_v2_gene33765, Tp57577_TGAC_v2_gene9092, Tp57577_TGAC_v2_gene3582, Tp57577_TGAC_v2_gene27896, Tp57577_TGAC_v2_gene28388, Tp57577_TGAC_v2_gene30457, Tp57577_TGAC_v2_gene29897, Tp57577_TGAC_v2_gene5214, Tp57577_TGAC_v2_gene35641, Tp57577_TGAC_v2_gene31796, Tp57577_TGAC_v2_gene2660, Tp57577_TGAC_v2_gene15256, Tp57577_TGAC_v2_gene16362, Tp57577_TGAC_v2_gene7311, Tp57577_TGAC_v2_gene1215, Tp57577_TGAC_v2_gene20067, Tp57577_TGAC_v2_gene32125, Tp57577_TGAC_v2_gene5946, Tp57577_TGAC_v2_gene7432, Tp57577_TGAC_v2_gene30692, Tp57577_TGAC_v2_gene17653, Tp57577_TGAC_v2_gene7595, Tp57577_TGAC_v2_gene33075,
Tp57577_TGAC_v2_gene37147, Tp57577_TGAC_v2_gene21522, Tp57577_TGAC_v2_gene1628, Tp57577_TGAC_v2_gene18979, Tp57577_TGAC_v2_gene11140, Tp57577_TGAC_v2_gene22099, Tp57577_TGAC_v2_gene18105, Tp57577_TGAC_v2_gene30766, Tp57577_TGAC_v2_gene32156, Tp57577_TGAC_v2_gene40246, Tp57577_TGAC_v2_gene825, Tp57577_TGAC_v2_gene28013, Tp57577_TGAC_v2_gene40542, Tp57577_TGAC_v2_gene16550, Tp57577_TGAC_v2_gene10281, Tp57577_TGAC_v2_gene1250, Tp57577_TGAC_v2_gene13354, Tp57577_TGAC_v2_gene9477, Tp57577_TGAC_v2_gene11885, Tp57577_TGAC_v2_gene15543, Tp57577_TGAC_v2_gene22913, Tp57577_TGAC_v2_gene20093, Tp57577_TGAC_v2_gene39461, Tp57577_TGAC_v2_gene32898, Tp57577_TGAC_v2_gene9129,
Tp57577_TGAC_v2_gene25598, Tp57577_TGAC_v2_gene22856, Tp57577_TGAC_v2_gene26726, Tp57577_TGAC_v2_gene20655, Tp57577_TGAC_v2_gene40282, Tp57577_TGAC_v2_gene20769, Tp57577_TGAC_v2_gene27257, Tp57577_TGAC_v2_gene27316, Tp57577_TGAC_v2_gene40465, Tp57577_TGAC_v2_gene25052, Tp57577_TGAC_v2_gene30116, Tp57577_TGAC_v2_gene25194, Tp57577_TGAC_v2_gene36013, Tp57577_TGAC_v2_gene25044, Tp57577_TGAC_v2_gene20888, Tp57577_TGAC_v2_gene37401, Tp57577_TGAC_v2_gene12502, Tp57577_TGAC_v2_gene35091, Tp57577_TGAC_v2_gene11658, Tp57577_TGAC_v2_gene7183, Tp57577_TGAC_v2_gene36837, Tp57577_TGAC_v2_gene29137, Tp57577_TGAC_v2_gene22655, Tp57577_TGAC_v2_gene36112, Tp57577_TGAC_v2_gene16544,
Tp57577_TGAC_v2_gene4926, Tp57577_TGAC_v2_gene6305, Tp57577_TGAC_v2_gene17397, Tp57577_TGAC_v2_gene30664, Tp57577_TGAC_v2_gene19799, Tp57577_TGAC_v2_gene1297, Tp57577_TGAC_v2_gene35219, Tp57577_TGAC_v2_gene20623, Tp57577_TGAC_v2_gene21596, Tp57577_TGAC_v2_gene6169, Tp57577_TGAC_v2_gene27676, Tp57577_TGAC_v2_gene7282, Tp57577_TGAC_v2_gene38338, Tp57577_TGAC_v2_gene16636, Tp57577_TGAC_v2_gene21194, Tp57577_TGAC_v2_gene30935, Tp57577_TGAC_v2_gene5029, Tp57577_TGAC_v2_gene32953, Tp57577_TGAC_v2_gene19930, Tp57577_TGAC_v2_gene35800, Tp57577_TGAC_v2_gene37918, Tp57577_TGAC_v2_gene11275, Tp57577_TGAC_v2_gene18785, Tp57577_TGAC_v2_gene7508, Tp57577_TGAC_v2_gene14531,
Tp57577_TGAC_v2_gene3812, Tp57577_TGAC_v2_gene9419, Tp57577_TGAC_v2_gene34364, Tp57577_TGAC_v2_gene1536, Tp57577_TGAC_v2_gene4569, Tp57577_TGAC_v2_gene21503, Tp57577_TGAC_v2_gene9375, Tp57577_TGAC_v2_gene35920, Tp57577_TGAC_v2_gene36318, Tp57577_TGAC_v2_gene29604, Tp57577_TGAC_v2_gene12342, Tp57577_TGAC_v2_gene14204, Tp57577_TGAC_v2_gene2302, Tp57577_TGAC_v2_gene36092, Tp57577_TGAC_v2_gene27192, Tp57577_TGAC_v2_gene11648, Tp57577_TGAC_v2_gene39059, Tp57577_TGAC_v2_gene23106, Tp57577_TGAC_v2_gene15259, Tp57577_TGAC_v2_gene19355, Tp57577_TGAC_v2_gene6473, Tp57577_TGAC_v2_gene31904, Tp57577_TGAC_v2_gene21852, Tp57577_TGAC_v2_gene24629, Tp57577_TGAC_v2_gene38173,
Tp57577_TGAC_v2_gene4116, Tp57577_TGAC_v2_gene20734, Tp57577_TGAC_v2_gene18949, Tp57577_TGAC_v2_gene38038, Tp57577_TGAC_v2_gene22599, Tp57577_TGAC_v2_gene29682, Tp57577_TGAC_v2_gene31568, Tp57577_TGAC_v2_gene31503, Tp57577_TGAC_v2_gene778, Tp57577_TGAC_v2_gene16864, Tp57577_TGAC_v2_gene15569, Tp57577_TGAC_v2_gene6637, Tp57577_TGAC_v2_gene5949, Tp57577_TGAC_v2_gene36411, Tp57577_TGAC_v2_gene7942, Tp57577_TGAC_v2_gene40850, Tp57577_TGAC_v2_gene14911, Tp57577_TGAC_v2_gene25847, Tp57577_TGAC_v2_gene21310, Tp57577_TGAC_v2_gene39696, Tp57577_TGAC_v2_gene14339, Tp57577_TGAC_v2_gene9554, Tp57577_TGAC_v2_gene3654, Tp57577_TGAC_v2_gene24597, Tp57577_TGAC_v2_gene14773,
Tp57577_TGAC_v2_gene15034, Tp57577_TGAC_v2_gene6200, Tp57577_TGAC_v2_gene7083, Tp57577_TGAC_v2_gene5656, Tp57577_TGAC_v2_gene31075, Tp57577_TGAC_v2_gene7866, Tp57577_TGAC_v2_gene1147, Tp57577_TGAC_v2_gene5686, Tp57577_TGAC_v2_gene33341, Tp57577_TGAC_v2_gene2856, Tp57577_TGAC_v2_gene19744, Tp57577_TGAC_v2_gene15759, Tp57577_TGAC_v2_gene27184, Tp57577_TGAC_v2_gene13033, Tp57577_TGAC_v2_gene19249, Tp57577_TGAC_v2_gene3373, Tp57577_TGAC_v2_gene37406, Tp57577_TGAC_v2_gene19151, Tp57577_TGAC_v2_gene17340, Tp57577_TGAC_v2_gene21944, Tp57577_TGAC_v2_gene28553, Tp57577_TGAC_v2_gene9513, Tp57577_TGAC_v2_gene9168, Tp57577_TGAC_v2_gene30882, Tp57577_TGAC_v2_gene34114,
Tp57577_TGAC_v2_gene23013, Tp57577_TGAC_v2_gene21825, Tp57577_TGAC_v2_gene17026, Tp57577_TGAC_v2_gene11511, Tp57577_TGAC_v2_gene27033, Tp57577_TGAC_v2_gene40715, Tp57577_TGAC_v2_gene39302, Tp57577_TGAC_v2_gene19971, Tp57577_TGAC_v2_gene32796, Tp57577_TGAC_v2_gene21730, Tp57577_TGAC_v2_gene38539, Tp57577_TGAC_v2_gene10034, Tp57577_TGAC_v2_gene6260, Tp57577_TGAC_v2_gene20369, Tp57577_TGAC_v2_gene20553, Tp57577_TGAC_v2_gene31703, Tp57577_TGAC_v2_gene18234, Tp57577_TGAC_v2_gene24654, Tp57577_TGAC_v2_gene21551, Tp57577_TGAC_v2_gene6986, Tp57577_TGAC_v2_gene10447, Tp57577_TGAC_v2_gene887, Tp57577_TGAC_v2_gene27251, Tp57577_TGAC_v2_gene26364, Tp57577_TGAC_v2_gene18115,
Tp57577_TGAC_v2_gene12109, Tp57577_TGAC_v2_gene16906, Tp57577_TGAC_v2_gene2666, Tp57577_TGAC_v2_gene36784, Tp57577_TGAC_v2_gene3235, Tp57577_TGAC_v2_gene38660, Tp57577_TGAC_v2_gene4250, Tp57577_TGAC_v2_gene1995, Tp57577_TGAC_v2_gene40591, Tp57577_TGAC_v2_gene38102, Tp57577_TGAC_v2_gene13904, Tp57577_TGAC_v2_gene10104, Tp57577_TGAC_v2_gene18771, Tp57577_TGAC_v2_gene23806, Tp57577_TGAC_v2_gene13508, Tp57577_TGAC_v2_gene2351, Tp57577_TGAC_v2_gene11257, Tp57577_TGAC_v2_gene14105, Tp57577_TGAC_v2_gene17464, Tp57577_TGAC_v2_gene207, Tp57577_TGAC_v2_gene21317, Tp57577_TGAC_v2_gene12958, Tp57577_TGAC_v2_gene35578, Tp57577_TGAC_v2_gene135, Tp57577_TGAC_v2_gene6179,
Tp57577_TGAC_v2_gene13764, Tp57577_TGAC_v2_gene14937, Tp57577_TGAC_v2_gene21682, Tp57577_TGAC_v2_gene11225, Tp57577_TGAC_v2_gene12726, Tp57577_TGAC_v2_gene14319, Tp57577_TGAC_v2_gene39692, Tp57577_TGAC_v2_gene7002, Tp57577_TGAC_v2_gene26151, Tp57577_TGAC_v2_gene37405, Tp57577_TGAC_v2_gene34570, Tp57577_TGAC_v2_gene17105, Tp57577_TGAC_v2_gene20990, Tp57577_TGAC_v2_gene40851, Tp57577_TGAC_v2_gene30773, Tp57577_TGAC_v2_gene40114, Tp57577_TGAC_v2_gene12724, Tp57577_TGAC_v2_gene29465, Tp57577_TGAC_v2_gene14807, Tp57577_TGAC_v2_gene38703, Tp57577_TGAC_v2_gene38998, Tp57577_TGAC_v2_gene7789, Tp57577_TGAC_v2_gene23315, Tp57577_TGAC_v2_gene14805, Tp57577_TGAC_v2_gene22429,
Tp57577_TGAC_v2_gene7464, Tp57577_TGAC_v2_gene1084, Tp57577_TGAC_v2_gene5864, Tp57577_TGAC_v2_gene36988, Tp57577_TGAC_v2_gene28390, Tp57577_TGAC_v2_gene33981, Tp57577_TGAC_v2_gene40735, Tp57577_TGAC_v2_gene7137, Tp57577_TGAC_v2_gene33286, Tp57577_TGAC_v2_gene32340, Tp57577_TGAC_v2_gene22057, Tp57577_TGAC_v2_gene35045, Tp57577_TGAC_v2_gene15619, Tp57577_TGAC_v2_gene12357, Tp57577_TGAC_v2_gene1505, Tp57577_TGAC_v2_gene20477, Tp57577_TGAC_v2_gene25185, Tp57577_TGAC_v2_gene12264, Tp57577_TGAC_v2_gene11266, Tp57577_TGAC_v2_gene22670, Tp57577_TGAC_v2_gene27314, Tp57577_TGAC_v2_gene4436, Tp57577_TGAC_v2_gene20851, Tp57577_TGAC_v2_gene8216, Tp57577_TGAC_v2_gene20155,
Tp57577_TGAC_v2_gene1822, Tp57577_TGAC_v2_gene11007, Tp57577_TGAC_v2_gene30453, Tp57577_TGAC_v2_gene23832, Tp57577_TGAC_v2_gene29902, Tp57577_TGAC_v2_gene18135, Tp57577_TGAC_v2_gene29643, Tp57577_TGAC_v2_gene36675, Tp57577_TGAC_v2_gene30334, Tp57577_TGAC_v2_gene22533, Tp57577_TGAC_v2_gene20144, Tp57577_TGAC_v2_gene24521, Tp57577_TGAC_v2_gene21477, Tp57577_TGAC_v2_gene19482, Tp57577_TGAC_v2_gene18564, Tp57577_TGAC_v2_gene13627, Tp57577_TGAC_v2_gene16445, Tp57577_TGAC_v2_gene16704, Tp57577_TGAC_v2_gene34229, Tp57577_TGAC_v2_gene39208, Tp57577_TGAC_v2_gene6769, Tp57577_TGAC_v2_gene5555, Tp57577_TGAC_v2_gene360, Tp57577_TGAC_v2_gene27494, Tp57577_TGAC_v2_gene30362,
Tp57577_TGAC_v2_gene12407, Tp57577_TGAC_v2_gene28836, Tp57577_TGAC_v2_gene73, Tp57577_TGAC_v2_gene19419, Tp57577_TGAC_v2_gene27856, Tp57577_TGAC_v2_gene6549, Tp57577_TGAC_v2_gene17661, Tp57577_TGAC_v2_gene10228, Tp57577_TGAC_v2_gene20763, Tp57577_TGAC_v2_gene16912, Tp57577_TGAC_v2_gene17630, Tp57577_TGAC_v2_gene32289, Tp57577_TGAC_v2_gene24914, Tp57577_TGAC_v2_gene25134, Tp57577_TGAC_v2_gene20602, Tp57577_TGAC_v2_gene5442, Tp57577_TGAC_v2_gene8172, Tp57577_TGAC_v2_gene7807, Tp57577_TGAC_v2_gene17897, Tp57577_TGAC_v2_gene13203, Tp57577_TGAC_v2_gene14082, Tp57577_TGAC_v2_gene28261, Tp57577_TGAC_v2_gene24924, Tp57577_TGAC_v2_gene23789, Tp57577_TGAC_v2_gene26036,
Tp57577_TGAC_v2_gene25753, Tp57577_TGAC_v2_gene6426, Tp57577_TGAC_v2_gene7352, Tp57577_TGAC_v2_gene1586, Tp57577_TGAC_v2_gene29232, Tp57577_TGAC_v2_gene9357, Tp57577_TGAC_v2_gene8801, Tp57577_TGAC_v2_gene23587, Tp57577_TGAC_v2_gene938, Tp57577_TGAC_v2_gene28986, Tp57577_TGAC_v2_gene14215, Tp57577_TGAC_v2_gene32795, Tp57577_TGAC_v2_gene13582, Tp57577_TGAC_v2_gene39944, Tp57577_TGAC_v2_gene21993, Tp57577_TGAC_v2_gene31196, Tp57577_TGAC_v2_gene26476, Tp57577_TGAC_v2_gene5825, Tp57577_TGAC_v2_gene37892, Tp57577_TGAC_v2_gene32261, Tp57577_TGAC_v2_gene38297, Tp57577_TGAC_v2_gene9671, Tp57577_TGAC_v2_gene25343, Tp57577_TGAC_v2_gene22660, Tp57577_TGAC_v2_gene9556,
Tp57577_TGAC_v2_gene18620, Tp57577_TGAC_v2_gene23830, Tp57577_TGAC_v2_gene34260, Tp57577_TGAC_v2_gene4773, Tp57577_TGAC_v2_gene10784, Tp57577_TGAC_v2_gene8419, Tp57577_TGAC_v2_gene26673, Tp57577_TGAC_v2_gene7505, Tp57577_TGAC_v2_gene33099, Tp57577_TGAC_v2_gene8644, Tp57577_TGAC_v2_gene37310, Tp57577_TGAC_v2_gene22341, Tp57577_TGAC_v2_gene26862, Tp57577_TGAC_v2_gene40416, Tp57577_TGAC_v2_gene38091, Tp57577_TGAC_v2_gene18022, Tp57577_TGAC_v2_gene17003, Tp57577_TGAC_v2_gene9431, Tp57577_TGAC_v2_gene29216, Tp57577_TGAC_v2_gene25826, Tp57577_TGAC_v2_gene4830, Tp57577_TGAC_v2_gene2423, Tp57577_TGAC_v2_gene12543, Tp57577_TGAC_v2_gene974, Tp57577_TGAC_v2_gene1735,
Tp57577_TGAC_v2_gene28718, Tp57577_TGAC_v2_gene32368, Tp57577_TGAC_v2_gene19749, Tp57577_TGAC_v2_gene10137, Tp57577_TGAC_v2_gene27715, Tp57577_TGAC_v2_gene30861, Tp57577_TGAC_v2_gene14160, Tp57577_TGAC_v2_gene30979, Tp57577_TGAC_v2_gene22404, Tp57577_TGAC_v2_gene32324, Tp57577_TGAC_v2_gene6501, Tp57577_TGAC_v2_gene9142, Tp57577_TGAC_v2_gene7831, Tp57577_TGAC_v2_gene7531, Tp57577_TGAC_v2_gene18904, Tp57577_TGAC_v2_gene37585, Tp57577_TGAC_v2_gene8939, Tp57577_TGAC_v2_gene29656, Tp57577_TGAC_v2_gene7433, Tp57577_TGAC_v2_gene2005, Tp57577_TGAC_v2_gene1918, Tp57577_TGAC_v2_gene21220, Tp57577_TGAC_v2_gene28383, Tp57577_TGAC_v2_gene736, Tp57577_TGAC_v2_gene3400,
Tp57577_TGAC_v2_gene13541, Tp57577_TGAC_v2_gene33629, Tp57577_TGAC_v2_gene11025, Tp57577_TGAC_v2_gene2549, Tp57577_TGAC_v2_gene20874, Tp57577_TGAC_v2_gene867, Tp57577_TGAC_v2_gene29623, Tp57577_TGAC_v2_gene26659, Tp57577_TGAC_v2_gene8292, Tp57577_TGAC_v2_gene10234, Tp57577_TGAC_v2_gene1762, Tp57577_TGAC_v2_gene31437, Tp57577_TGAC_v2_gene23155, Tp57577_TGAC_v2_gene11742, Tp57577_TGAC_v2_gene33352, Tp57577_TGAC_v2_gene10284, Tp57577_TGAC_v2_gene15381, Tp57577_TGAC_v2_gene34329, Tp57577_TGAC_v2_gene34799, Tp57577_TGAC_v2_gene1742, Tp57577_TGAC_v2_gene3596, Tp57577_TGAC_v2_gene30584, Tp57577_TGAC_v2_gene12439, Tp57577_TGAC_v2_gene23729, Tp57577_TGAC_v2_gene735,
Tp57577_TGAC_v2_gene29337, Tp57577_TGAC_v2_gene9703, Tp57577_TGAC_v2_gene28128, Tp57577_TGAC_v2_gene7951, Tp57577_TGAC_v2_gene2241, Tp57577_TGAC_v2_gene18963, Tp57577_TGAC_v2_gene29234, Tp57577_TGAC_v2_gene17523, Tp57577_TGAC_v2_gene12822, Tp57577_TGAC_v2_gene20486, Tp57577_TGAC_v2_gene7077, Tp57577_TGAC_v2_gene18338, Tp57577_TGAC_v2_gene40001, Tp57577_TGAC_v2_gene20937, Tp57577_TGAC_v2_gene22997, Tp57577_TGAC_v2_gene25922, Tp57577_TGAC_v2_gene14700, Tp57577_TGAC_v2_gene7306, Tp57577_TGAC_v2_gene7526, Tp57577_TGAC_v2_gene20001, Tp57577_TGAC_v2_gene32303, Tp57577_TGAC_v2_gene22609, Tp57577_TGAC_v2_gene516, Tp57577_TGAC_v2_gene23985, Tp57577_TGAC_v2_gene2613,
Tp57577_TGAC_v2_gene33855, Tp57577_TGAC_v2_gene4810, Tp57577_TGAC_v2_gene39701, Tp57577_TGAC_v2_gene26297, Tp57577_TGAC_v2_gene29165, Tp57577_TGAC_v2_gene20867, Tp57577_TGAC_v2_gene29442, Tp57577_TGAC_v2_gene37357, Tp57577_TGAC_v2_gene1842, Tp57577_TGAC_v2_gene38277, Tp57577_TGAC_v2_gene20895, Tp57577_TGAC_v2_gene7388, Tp57577_TGAC_v2_gene24471, Tp57577_TGAC_v2_gene40260, Tp57577_TGAC_v2_gene21777, Tp57577_TGAC_v2_gene5191, Tp57577_TGAC_v2_gene31114, Tp57577_TGAC_v2_gene17296, Tp57577_TGAC_v2_gene20185, Tp57577_TGAC_v2_gene20911, Tp57577_TGAC_v2_gene14292, Tp57577_TGAC_v2_gene35090, Tp57577_TGAC_v2_gene20786, Tp57577_TGAC_v2_gene122, Tp57577_TGAC_v2_gene38932,
Tp57577_TGAC_v2_gene25890, Tp57577_TGAC_v2_gene23126, Tp57577_TGAC_v2_gene12583, Tp57577_TGAC_v2_gene28784, Tp57577_TGAC_v2_gene25009, Tp57577_TGAC_v2_gene31121, Tp57577_TGAC_v2_gene9269, Tp57577_TGAC_v2_gene39003, Tp57577_TGAC_v2_gene2291, Tp57577_TGAC_v2_gene16394, Tp57577_TGAC_v2_gene35169, Tp57577_TGAC_v2_gene12523, Tp57577_TGAC_v2_gene16249, Tp57577_TGAC_v2_gene22825, Tp57577_TGAC_v2_gene18914, Tp57577_TGAC_v2_gene39646, Tp57577_TGAC_v2_gene40342, Tp57577_TGAC_v2_gene37078, Tp57577_TGAC_v2_gene35168, Tp57577_TGAC_v2_gene28493, Tp57577_TGAC_v2_gene9516, Tp57577_TGAC_v2_gene31072, Tp57577_TGAC_v2_gene34728, Tp57577_TGAC_v2_gene33898, Tp57577_TGAC_v2_gene37759,
Tp57577_TGAC_v2_gene4616, Tp57577_TGAC_v2_gene8389, Tp57577_TGAC_v2_gene33907, Tp57577_TGAC_v2_gene16843, Tp57577_TGAC_v2_gene40549, Tp57577_TGAC_v2_gene555, Tp57577_TGAC_v2_gene16812, Tp57577_TGAC_v2_gene29012, Tp57577_TGAC_v2_gene20631, Tp57577_TGAC_v2_gene7126, Tp57577_TGAC_v2_gene40330, Tp57577_TGAC_v2_gene17660, Tp57577_TGAC_v2_gene35765, Tp57577_TGAC_v2_gene35434, Tp57577_TGAC_v2_gene7447, Tp57577_TGAC_v2_gene22151, Tp57577_TGAC_v2_gene39836, Tp57577_TGAC_v2_gene11323, Tp57577_TGAC_v2_gene20767, Tp57577_TGAC_v2_gene26811, Tp57577_TGAC_v2_gene36158, Tp57577_TGAC_v2_gene6581, Tp57577_TGAC_v2_gene23737, Tp57577_TGAC_v2_gene28752, Tp57577_TGAC_v2_gene18587,
Tp57577_TGAC_v2_gene38381, Tp57577_TGAC_v2_gene29968, Tp57577_TGAC_v2_gene10826, Tp57577_TGAC_v2_gene13862, Tp57577_TGAC_v2_gene25459, Tp57577_TGAC_v2_gene40022, Tp57577_TGAC_v2_gene8182, Tp57577_TGAC_v2_gene26638, Tp57577_TGAC_v2_gene22178, Tp57577_TGAC_v2_gene8876, Tp57577_TGAC_v2_gene5863, Tp57577_TGAC_v2_gene20926, Tp57577_TGAC_v2_gene23765, Tp57577_TGAC_v2_gene40409, Tp57577_TGAC_v2_gene36336, Tp57577_TGAC_v2_gene24109, Tp57577_TGAC_v2_gene10655, Tp57577_TGAC_v2_gene15664, Tp57577_TGAC_v2_gene21541, Tp57577_TGAC_v2_gene9154, Tp57577_TGAC_v2_gene34005, Tp57577_TGAC_v2_gene4330, Tp57577_TGAC_v2_gene31580, Tp57577_TGAC_v2_gene34526, Tp57577_TGAC_v2_gene11441,
Tp57577_TGAC_v2_gene9726, Tp57577_TGAC_v2_gene15121, Tp57577_TGAC_v2_gene35392, Tp57577_TGAC_v2_gene37604, Tp57577_TGAC_v2_gene3588, Tp57577_TGAC_v2_gene38715, Tp57577_TGAC_v2_gene34155, Tp57577_TGAC_v2_gene32967, Tp57577_TGAC_v2_gene11978, Tp57577_TGAC_v2_gene14784, Tp57577_TGAC_v2_gene23385, Tp57577_TGAC_v2_gene12255, Tp57577_TGAC_v2_gene11393, Tp57577_TGAC_v2_gene22030, Tp57577_TGAC_v2_gene24940, Tp57577_TGAC_v2_gene1699, Tp57577_TGAC_v2_gene34211, Tp57577_TGAC_v2_gene10207, Tp57577_TGAC_v2_gene29146, Tp57577_TGAC_v2_gene33246, Tp57577_TGAC_v2_gene32131, Tp57577_TGAC_v2_gene18791, Tp57577_TGAC_v2_gene29895, Tp57577_TGAC_v2_gene5919, Tp57577_TGAC_v2_gene33792,
Tp57577_TGAC_v2_gene40323, Tp57577_TGAC_v2_gene4031, Tp57577_TGAC_v2_gene29855, Tp57577_TGAC_v2_gene25028, Tp57577_TGAC_v2_gene27759, Tp57577_TGAC_v2_gene34369, Tp57577_TGAC_v2_gene22774, Tp57577_TGAC_v2_gene855, Tp57577_TGAC_v2_gene9991, Tp57577_TGAC_v2_gene36485, Tp57577_TGAC_v2_gene30408, Tp57577_TGAC_v2_gene15163, Tp57577_TGAC_v2_gene9585, Tp57577_TGAC_v2_gene8554, Tp57577_TGAC_v2_gene23490, Tp57577_TGAC_v2_gene18004, Tp57577_TGAC_v2_gene40011, Tp57577_TGAC_v2_gene48, Tp57577_TGAC_v2_gene40241, Tp57577_TGAC_v2_gene34957, Tp57577_TGAC_v2_gene16080, Tp57577_TGAC_v2_gene39745, Tp57577_TGAC_v2_gene19465, Tp57577_TGAC_v2_gene34681, Tp57577_TGAC_v2_gene33340,
Tp57577_TGAC_v2_gene26786, Tp57577_TGAC_v2_gene663, Tp57577_TGAC_v2_gene10785, Tp57577_TGAC_v2_gene31185, Tp57577_TGAC_v2_gene5352, Tp57577_TGAC_v2_gene26307, Tp57577_TGAC_v2_gene7344, Tp57577_TGAC_v2_gene1108, Tp57577_TGAC_v2_gene9098, Tp57577_TGAC_v2_gene35823, Tp57577_TGAC_v2_gene36795, Tp57577_TGAC_v2_gene27877, Tp57577_TGAC_v2_gene40202, Tp57577_TGAC_v2_gene31813, Tp57577_TGAC_v2_gene16729, Tp57577_TGAC_v2_gene37829, Tp57577_TGAC_v2_gene32145, Tp57577_TGAC_v2_gene22013, Tp57577_TGAC_v2_gene20784, Tp57577_TGAC_v2_gene3695, Tp57577_TGAC_v2_gene21312, Tp57577_TGAC_v2_gene35178, Tp57577_TGAC_v2_gene665, Tp57577_TGAC_v2_gene19547, Tp57577_TGAC_v2_gene19759,
Tp57577_TGAC_v2_gene6204, Tp57577_TGAC_v2_gene28307, Tp57577_TGAC_v2_gene11035, Tp57577_TGAC_v2_gene4015, Tp57577_TGAC_v2_gene951, Tp57577_TGAC_v2_gene10288, Tp57577_TGAC_v2_gene38376, Tp57577_TGAC_v2_gene24623, Tp57577_TGAC_v2_gene28060, Tp57577_TGAC_v2_gene31547, Tp57577_TGAC_v2_gene262, Tp57577_TGAC_v2_gene32348, Tp57577_TGAC_v2_gene292, Tp57577_TGAC_v2_gene34371, Tp57577_TGAC_v2_gene9227, Tp57577_TGAC_v2_gene22924, Tp57577_TGAC_v2_gene27791, Tp57577_TGAC_v2_gene35203, Tp57577_TGAC_v2_gene28124, Tp57577_TGAC_v2_gene18640, Tp57577_TGAC_v2_gene12101, Tp57577_TGAC_v2_gene15091, Tp57577_TGAC_v2_gene6134, Tp57577_TGAC_v2_gene13478, Tp57577_TGAC_v2_gene35810,
Tp57577_TGAC_v2_gene26293, Tp57577_TGAC_v2_gene32989, Tp57577_TGAC_v2_gene11130, Tp57577_TGAC_v2_gene9410, Tp57577_TGAC_v2_gene33573, Tp57577_TGAC_v2_gene22920, Tp57577_TGAC_v2_gene34552, Tp57577_TGAC_v2_gene8342, Tp57577_TGAC_v2_gene29292, Tp57577_TGAC_v2_gene29659, Tp57577_TGAC_v2_gene40531, Tp57577_TGAC_v2_gene19564, Tp57577_TGAC_v2_gene27416, Tp57577_TGAC_v2_gene19395, Tp57577_TGAC_v2_gene32592, Tp57577_TGAC_v2_gene26848, Tp57577_TGAC_v2_gene2199, Tp57577_TGAC_v2_gene14723, Tp57577_TGAC_v2_gene38434, Tp57577_TGAC_v2_gene19869, Tp57577_TGAC_v2_gene23767, Tp57577_TGAC_v2_gene36076, Tp57577_TGAC_v2_gene16266, Tp57577_TGAC_v2_gene27861, Tp57577_TGAC_v2_gene5129,
Tp57577_TGAC_v2_gene37378, Tp57577_TGAC_v2_gene8234, Tp57577_TGAC_v2_gene27997, Tp57577_TGAC_v2_gene21069, Tp57577_TGAC_v2_gene23029, Tp57577_TGAC_v2_gene14501, Tp57577_TGAC_v2_gene32966, Tp57577_TGAC_v2_gene35095, Tp57577_TGAC_v2_gene30661, Tp57577_TGAC_v2_gene22281, Tp57577_TGAC_v2_gene24311, Tp57577_TGAC_v2_gene37065, Tp57577_TGAC_v2_gene30986, Tp57577_TGAC_v2_gene25809, Tp57577_TGAC_v2_gene1587, Tp57577_TGAC_v2_gene31499, Tp57577_TGAC_v2_gene27217, Tp57577_TGAC_v2_gene24692, Tp57577_TGAC_v2_gene25546, Tp57577_TGAC_v2_gene2274, Tp57577_TGAC_v2_gene4014, Tp57577_TGAC_v2_gene17447, Tp57577_TGAC_v2_gene20583, Tp57577_TGAC_v2_gene22165, Tp57577_TGAC_v2_gene32176,
Tp57577_TGAC_v2_gene38764, Tp57577_TGAC_v2_gene19291, Tp57577_TGAC_v2_gene8472, Tp57577_TGAC_v2_gene31900, Tp57577_TGAC_v2_gene38927, Tp57577_TGAC_v2_gene33578, Tp57577_TGAC_v2_gene36157, Tp57577_TGAC_v2_gene27295, Tp57577_TGAC_v2_gene39687, Tp57577_TGAC_v2_gene9914, Tp57577_TGAC_v2_gene28138, Tp57577_TGAC_v2_gene15888, Tp57577_TGAC_v2_gene19659, Tp57577_TGAC_v2_gene28799, Tp57577_TGAC_v2_gene9546, Tp57577_TGAC_v2_gene23479, Tp57577_TGAC_v2_gene35318, Tp57577_TGAC_v2_gene21771, Tp57577_TGAC_v2_gene20621, Tp57577_TGAC_v2_gene8042, Tp57577_TGAC_v2_gene21231, Tp57577_TGAC_v2_gene14846, Tp57577_TGAC_v2_gene20424, Tp57577_TGAC_v2_gene23744, Tp57577_TGAC_v2_gene6368,
Tp57577_TGAC_v2_gene16012, Tp57577_TGAC_v2_gene6939, Tp57577_TGAC_v2_gene38535, Tp57577_TGAC_v2_gene2641, Tp57577_TGAC_v2_gene13476, Tp57577_TGAC_v2_gene32620, Tp57577_TGAC_v2_gene38160, Tp57577_TGAC_v2_gene34288, Tp57577_TGAC_v2_gene37275, Tp57577_TGAC_v2_gene4488, Tp57577_TGAC_v2_gene32413, Tp57577_TGAC_v2_gene6992, Tp57577_TGAC_v2_gene7033, Tp57577_TGAC_v2_gene17667, Tp57577_TGAC_v2_gene1232, Tp57577_TGAC_v2_gene14841, Tp57577_TGAC_v2_gene27076, Tp57577_TGAC_v2_gene40335, Tp57577_TGAC_v2_gene9829, Tp57577_TGAC_v2_gene30023, Tp57577_TGAC_v2_gene5008, Tp57577_TGAC_v2_gene34748, Tp57577_TGAC_v2_gene21184, Tp57577_TGAC_v2_gene7930, Tp57577_TGAC_v2_gene14583,
Tp57577_TGAC_v2_gene20409, Tp57577_TGAC_v2_gene24921, Tp57577_TGAC_v2_gene21747, Tp57577_TGAC_v2_gene4074, Tp57577_TGAC_v2_gene25595, Tp57577_TGAC_v2_gene4917, Tp57577_TGAC_v2_gene2017, Tp57577_TGAC_v2_gene2813, Tp57577_TGAC_v2_gene31150, Tp57577_TGAC_v2_gene23644, Tp57577_TGAC_v2_gene22397, Tp57577_TGAC_v2_gene15960, Tp57577_TGAC_v2_gene2240, Tp57577_TGAC_v2_gene11621, Tp57577_TGAC_v2_gene8079, Tp57577_TGAC_v2_gene27736, Tp57577_TGAC_v2_gene17549, Tp57577_TGAC_v2_gene39148, Tp57577_TGAC_v2_gene24811, Tp57577_TGAC_v2_gene7415, Tp57577_TGAC_v2_gene31977, Tp57577_TGAC_v2_gene29931, Tp57577_TGAC_v2_gene19102, Tp57577_TGAC_v2_gene15488, Tp57577_TGAC_v2_gene18856,
Tp57577_TGAC_v2_gene27099, Tp57577_TGAC_v2_gene32691, Tp57577_TGAC_v2_gene36322, Tp57577_TGAC_v2_gene29720, Tp57577_TGAC_v2_gene37606, Tp57577_TGAC_v2_gene2694, Tp57577_TGAC_v2_gene30452, Tp57577_TGAC_v2_gene20495, Tp57577_TGAC_v2_gene35788, Tp57577_TGAC_v2_gene31263, Tp57577_TGAC_v2_gene22228, Tp57577_TGAC_v2_gene14777, Tp57577_TGAC_v2_gene24346, Tp57577_TGAC_v2_gene29228, Tp57577_TGAC_v2_gene38494, Tp57577_TGAC_v2_gene13779, Tp57577_TGAC_v2_gene36966, Tp57577_TGAC_v2_gene9679, Tp57577_TGAC_v2_gene758, Tp57577_TGAC_v2_gene39498, Tp57577_TGAC_v2_gene33105, Tp57577_TGAC_v2_gene7642, Tp57577_TGAC_v2_gene24911, Tp57577_TGAC_v2_gene7533, Tp57577_TGAC_v2_gene30604,
Tp57577_TGAC_v2_gene28852, Tp57577_TGAC_v2_gene25839, Tp57577_TGAC_v2_gene2314, Tp57577_TGAC_v2_gene13276, Tp57577_TGAC_v2_gene37483, Tp57577_TGAC_v2_gene6821, Tp57577_TGAC_v2_gene14864, Tp57577_TGAC_v2_gene4558, Tp57577_TGAC_v2_gene24071, Tp57577_TGAC_v2_gene27232, Tp57577_TGAC_v2_gene5092, Tp57577_TGAC_v2_gene1526, Tp57577_TGAC_v2_gene35814, Tp57577_TGAC_v2_gene28042, Tp57577_TGAC_v2_gene1220, Tp57577_TGAC_v2_gene16382, Tp57577_TGAC_v2_gene37152, Tp57577_TGAC_v2_gene37931, Tp57577_TGAC_v2_gene23642, Tp57577_TGAC_v2_gene36324, Tp57577_TGAC_v2_gene36760, Tp57577_TGAC_v2_gene5355, Tp57577_TGAC_v2_gene21190, Tp57577_TGAC_v2_gene40354, Tp57577_TGAC_v2_gene16589,
Tp57577_TGAC_v2_gene18367, Tp57577_TGAC_v2_gene19399, Tp57577_TGAC_v2_gene40078, Tp57577_TGAC_v2_gene1255, Tp57577_TGAC_v2_gene21279, Tp57577_TGAC_v2_gene21626, Tp57577_TGAC_v2_gene10319, Tp57577_TGAC_v2_gene33035, Tp57577_TGAC_v2_gene14302, Tp57577_TGAC_v2_gene36816, Tp57577_TGAC_v2_gene3155, Tp57577_TGAC_v2_gene26281, Tp57577_TGAC_v2_gene13061, Tp57577_TGAC_v2_gene21265, Tp57577_TGAC_v2_gene2470, Tp57577_TGAC_v2_gene24825, Tp57577_TGAC_v2_gene24211, Tp57577_TGAC_v2_gene8611, Tp57577_TGAC_v2_gene273, Tp57577_TGAC_v2_gene13558, Tp57577_TGAC_v2_gene8770, Tp57577_TGAC_v2_gene9353, Tp57577_TGAC_v2_gene37890, Tp57577_TGAC_v2_gene28471, Tp57577_TGAC_v2_gene2294,
Tp57577_TGAC_v2_gene16094, Tp57577_TGAC_v2_gene28737, Tp57577_TGAC_v2_gene38490, Tp57577_TGAC_v2_gene10546, Tp57577_TGAC_v2_gene13830, Tp57577_TGAC_v2_gene5978, Tp57577_TGAC_v2_gene31673, Tp57577_TGAC_v2_gene13941, Tp57577_TGAC_v2_gene36866, Tp57577_TGAC_v2_gene25215, Tp57577_TGAC_v2_gene36213, Tp57577_TGAC_v2_gene40523, Tp57577_TGAC_v2_gene28402, Tp57577_TGAC_v2_gene19502, Tp57577_TGAC_v2_gene3109, Tp57577_TGAC_v2_gene11212, Tp57577_TGAC_v2_gene27567, Tp57577_TGAC_v2_gene27030, Tp57577_TGAC_v2_gene2540, Tp57577_TGAC_v2_gene29388, Tp57577_TGAC_v2_gene34181, Tp57577_TGAC_v2_gene35705, Tp57577_TGAC_v2_gene23443, Tp57577_TGAC_v2_gene25017, Tp57577_TGAC_v2_gene29320,
Tp57577_TGAC_v2_gene36248, Tp57577_TGAC_v2_gene28353, Tp57577_TGAC_v2_gene13939, Tp57577_TGAC_v2_gene18657, Tp57577_TGAC_v2_gene22610, Tp57577_TGAC_v2_gene17735, Tp57577_TGAC_v2_gene22988, Tp57577_TGAC_v2_gene18095, Tp57577_TGAC_v2_gene18005, Tp57577_TGAC_v2_gene11413, Tp57577_TGAC_v2_gene39961, Tp57577_TGAC_v2_gene39464, Tp57577_TGAC_v2_gene2833, Tp57577_TGAC_v2_gene31571, Tp57577_TGAC_v2_gene2233, Tp57577_TGAC_v2_gene38369, Tp57577_TGAC_v2_gene9094, Tp57577_TGAC_v2_gene23482, Tp57577_TGAC_v2_gene18821, Tp57577_TGAC_v2_gene15681, Tp57577_TGAC_v2_gene15560, Tp57577_TGAC_v2_gene30798, Tp57577_TGAC_v2_gene1325, Tp57577_TGAC_v2_gene26622, Tp57577_TGAC_v2_gene5652,
Tp57577_TGAC_v2_gene38763, Tp57577_TGAC_v2_gene16345, Tp57577_TGAC_v2_gene22089, Tp57577_TGAC_v2_gene18653, Tp57577_TGAC_v2_gene6614, Tp57577_TGAC_v2_gene30215, Tp57577_TGAC_v2_gene24979, Tp57577_TGAC_v2_gene30082, Tp57577_TGAC_v2_gene30730

Regulon: Tp57577_TGAC_v2_gene3129 targets
